Polyamine metabolism > spermidine biosynthesis > spermine synthase
Setaria italica, MapMan bin assignment (PLAZA 5.0)

Identifier: 8.2.3
Parent bin: Polyamine metabolism > spermidine biosynthesis

Genes assigned to this bin (2):
- Seita.1G014500
- Seita.4G168600
